Protoheme biosynthesis in Desulfovibrio litoralis DSM 11393

Class: Porphyrin-containing compound metabolism. Proteins placed by automatic annotation (unreviewed entries).

Member: siroheme decarboxylase (EC 4.1.1.111). Genes: SAMN02745728_00144 (A0A1M7RTS2), SAMN02745728_00707 (A0A1M7SB60)
  siroheme + 2 H(+) = 12,18-didecarboxysiroheme + 2 CO2 [RHEA:19093]
